Organism: Aegilops tauschii
Source: MapMan bin assignment (PLAZA 5.0)

Component alpha (2):
AET1Gv20734800 AET4Gv20363800

Component beta (1):
AET3Gv20998300

MapMan bin: RNA biosynthesis > RNA polymerase II-dependent transcription > transcription initiation > TATA box-binding protein (TBP) regulation > NC2 regulator heterodimer
Identifier: 15.3.3.6.1
Parent bin: RNA biosynthesis > RNA polymerase II-dependent transcription > transcription initiation > TATA box-binding protein (TBP) regulation
Child terms with annotated genes: RNA biosynthesis > RNA polymerase II-dependent transcription > transcription initiation > TATA box-binding protein (TBP) regulation > NC2 regulator heterodimer > component alpha (2); RNA biosynthesis > RNA polymerase II-dependent transcription > transcription initiation > TATA box-binding protein (TBP) regulation > NC2 regulator heterodimer > component beta (1)
